Organism: Pontixanthobacter gangjinensis. Proteins placed by automatic annotation (unreviewed entries).

Sub-pathway: S-methyl-5-thio-alpha-D-ribose 1-phosphate from S-methyl-5'-thioadenosine (phosphorylase route)
Step 1 of 1: S-methyl-5'-thioadenosine phosphorylase (EC 2.4.2.28). Genes: mtnP (GRI36_00970, A0A6I4SKX1)
  S-methyl-5'-thioadenosine + phosphate = 5-(methylsulfanyl)-alpha-D-ribose 1-phosphate + adenine [RHEA:11852]

Pathway: L-methionine biosynthesis via salvage pathway (amino-acid biosynthesis) in Pontixanthobacter gangjinensis.
